Organism: Physcomitrium patens
Source: MapMan bin assignment (MapMan store resource 542)

Genes assigned to this bin (3):
- pp3c2_260v3.1
- pp3c4_2820v3.1
- pp3c6_18380v3.1

MapMan bin: Chromatin organisation > DNA methylation > ROS1-mediated DNA demethylation > methylcytosine-specific DNA glycosylase (ROS1)
Identifier: 12.5.3.1
Parent bin: Chromatin organisation > DNA methylation > ROS1-mediated DNA demethylation
